MapMan bin: Redox homeostasis > glutathione-based redox regulation
Species: Punica granatum
Database: MapMan bin assignment (PLAZA 5.0)
Identifier: 10.3
Parent bin: Redox homeostasis
Child terms with annotated genes: Redox homeostasis > glutathione-based redox regulation > glutathione biosynthesis (2); Redox homeostasis > glutathione-based redox regulation > glutathione degradation (6); Redox homeostasis > glutathione-based redox regulation > glutathione S-transferase activities (45)

Redox homeostasis > glutathione-based redox regulation > glutathione biosynthesis (2):
PGR031G1040, PGR031G1439

Redox homeostasis > glutathione-based redox regulation > glutathione degradation (6):
- PGR142G0571
- PGR044G0685
- PGR084G0006
- PGR142G1002
- PGR120G0003
- PGR142G3997

Redox homeostasis > glutathione-based redox regulation > glutathione S-transferase activities (45):
- PGR004G0478
- PGR004G0874
- PGR004G1017
- PGR004G1155
- PGR004G1267
- PGR004G1343
- PGR004G2636
- PGR004G2747
- PGR031G0332
- PGR031G1562
- PGR031G2610
- PGR031G2860
- PGR031G3569
- PGR031G3784
- PGR042G3379
- PGR044G0429
- PGR044G1019
- PGR044G1084
- PGR044G1185
- PGR044G1816
- PGR044G1855
- PGR044G2591
- PGR083G0003
- PGR083G0436
- PGR083G1297
- PGR083G1745
- PGR083G2112
- PGR083G2115
- PGR083G2678
- PGR083G2873
- PGR090G0001
- PGR090G0003
- PGR102G0090
- PGR102G1571
- PGR119G0541
- PGR119G0883
- PGR119G1473
- PGR119G2165
- PGR119G2171
- PGR119G2220
- PGR142G0118
- PGR142G0425
- PGR142G1431
- PGR142G1690
- PGR142G3082
